# Amino sugar and nucleotide sugar metabolism - Facklamia hominis
KEGG pathway fhm00520
Organism: Facklamia hominis (Prokaryotes > Bacteria > Bacilli > Facklamia)
Genes are placed on KEGG's reference pathway by orthology. The organism may not use every step.
Class: Metabolism > Glycan biosynthesis and metabolism

[UDP-MurNAc biosynthesis, Fru-6P => UDP-MurNAc (module M00995, complete in this genome)]
1) D-Fructose 6-phosphate => D-Glucosamine 6-phosphate. L-Glutamine + D-Fructose 6-phosphate <=> L-Glutamate + D-Glucosamine 6-phosphate (R00768, EC 2.6.1.16). Catalysed by glutamine---fructose-6-phosphate transaminase (isomerizing): glmS (R0V13_06970).
2) D-Glucosamine 6-phosphate <=> alpha-D-Glucosamine 1-phosphate. alpha-D-Glucosamine 1-phosphate <=> D-Glucosamine 6-phosphate (R02060, EC 5.4.2.10). Catalysed by phosphoglucosamine mutase: glmM (R0V13_00335).
3) alpha-D-Glucosamine 1-phosphate => N-Acetyl-alpha-D-glucosamine 1-phosphate. Acetyl-CoA + alpha-D-Glucosamine 1-phosphate <=> CoA + N-Acetyl-alpha-D-glucosamine 1-phosphate (R05332, EC 2.3.1.157). Catalysed by bifunctional UDP-N-acetylglucosamine pyrophosphorylase / glucosamine-1-phosphate N-acetyltransferase: glmU (R0V13_01135).
4) N-Acetyl-alpha-D-glucosamine 1-phosphate => UDP-N-acetyl-alpha-D-glucosamine. UTP + N-Acetyl-alpha-D-glucosamine 1-phosphate <=> Diphosphate + UDP-N-acetyl-alpha-D-glucosamine (R00416, EC 2.7.7.23). Catalysed by bifunctional UDP-N-acetylglucosamine pyrophosphorylase / glucosamine-1-phosphate N-acetyltransferase: glmU.
5) UDP-N-acetyl-alpha-D-glucosamine => UDP-N-acetyl-3-(1-carboxyvinyl)-D-glucosamine. Phosphoenolpyruvate + UDP-N-acetyl-alpha-D-glucosamine <=> UDP-N-acetyl-3-(1-carboxyvinyl)-D-glucosamine + Orthophosphate (R00660, EC 2.5.1.7). Catalysed by UDP-N-acetylglucosamine 1-carboxyvinyltransferase: R0V13_00995, murA (R0V13_05990).
6) UDP-N-acetyl-3-(1-carboxyvinyl)-D-glucosamine => UDP-N-acetylmuramate. UDP-N-acetylmuramate + NAD+ <=> UDP-N-acetyl-3-(1-carboxyvinyl)-D-glucosamine + NADH + H+ (R03191, EC 1.3.1.98). Catalysed by UDP-N-acetylmuramate dehydrogenase: murB (R0V13_09525). Alternatively: UDP-N-acetylmuramate + NADP+ <=> UDP-N-acetyl-3-(1-carboxyvinyl)-D-glucosamine + NADPH + H+ (R03192, EC 1.3.1.98). Catalysed by UDP-N-acetylmuramate dehydrogenase: murB.

[UDP-Gal biosynthesis, Gal => UDP-Gal (module M00554, complete in this genome)]
1) alpha-D-Galactose => alpha-D-Galactose 1-phosphate. ATP + alpha-D-Galactose <=> ADP + alpha-D-Galactose 1-phosphate (R01092, EC 2.7.1.6). Catalysed by galactokinase: R0V13_06955.
2) alpha-D-Galactose 1-phosphate <=> UDP-alpha-D-galactose. UDP-glucose + alpha-D-Galactose 1-phosphate <=> D-Glucose 1-phosphate + UDP-alpha-D-galactose (R00955, EC 2.7.7.12). Catalysed by UDPglucose--hexose-1-phosphate uridylyltransferase: galT (R0V13_06950).

[UDP-Glc biosynthesis, Glc => UDP-Glc (module M00549, partly present)]
1) alpha-D-Glucose => alpha-D-Glucose 6-phosphate. Reaction R01786 or R02189. No gene is listed for this step.
2) alpha-D-Glucose 6-phosphate <=> D-Glucose 1-phosphate. D-Glucose 1-phosphate <=> alpha-D-Glucose 6-phosphate (R00959, EC 5.4.2.2). Catalysed by phosphoglucomutase: R0V13_10075.
3) D-Glucose 1-phosphate <=> UDP-glucose. UTP + D-Glucose 1-phosphate <=> Diphosphate + UDP-glucose (R00289, EC 2.7.7.9). Catalysed by UTP--glucose-1-phosphate uridylyltransferase: galU (R0V13_04960), R0V13_04965.

[Further reactions]
  UDP-glucose => UDP-glucuronate. UDP-glucose + H2O + 2 NAD+ <=> UDP-glucuronate + 2 NADH + 2 H+ (R00286, EC 1.1.1.22). Catalysed by UDPglucose 6-dehydrogenase: R0V13_05045.
  UDP-glucose <=> UDP-alpha-D-galactose (R00291, EC 5.1.3.2). Catalysed by UDP-glucose 4-epimerase: galE (R0V13_01955).
  D-Glucosamine 6-phosphate => D-Fructose 6-phosphate. D-Glucosamine 6-phosphate + H2O <=> D-Fructose 6-phosphate + Ammonia (R00765, EC 3.5.99.6). Catalysed by glucosamine-6-phosphate deaminase: R0V13_00355.
  D-Glucose 1-phosphate <=> ADP-glucose. ATP + D-Glucose 1-phosphate <=> Diphosphate + ADP-glucose (R00948, EC 2.7.7.27). Catalysed by glucose-1-phosphate adenylyltransferase: R0V13_02615, glgD (R0V13_02620).

[Modules complete in this genome]
  UDP-Gal biosynthesis, Gal => UDP-Gal (M00554)
  UDP-GlcNAc biosynthesis, prokaryotes, Fru-6P => UDP-GlcNAc (M00909)
  UDP-MurNAc biosynthesis, Fru-6P => UDP-MurNAc (M00995)
